L-phenylalanine degradation in Didymodactylos carnosus

Class: Amino-acid degradation. Proteins placed by automatic annotation (unreviewed entries).

Sub-pathway: acetoacetate and fumarate from L-phenylalanine
Step 1 of 6: phenylalanine 4-monooxygenase (EC 1.14.16.1). Genes: GPM918_LOCUS11311 (A0A814DC91)
  (6R)-L-erythro-5,6,7,8-tetrahydrobiopterin + L-phenylalanine + O2 = (4aS,6R)-4a-hydroxy-L-erythro-5,6,7,8-tetrahydrobiopterin + L-tyrosine [RHEA:20273]
Step 2 of 6: tyrosine transaminase (EC 2.6.1.5); aromatic-amino-acid transaminase (EC 2.6.1.57). Genes: GPM918_LOCUS14005 (A0A814H511)
  L-tyrosine + 2-oxoglutarate = 3-(4-hydroxyphenyl)pyruvate + L-glutamate [RHEA:15093]
Step 5 of 6: maleylacetoacetate isomerase (EC 5.2.1.2). Genes: GPM918_LOCUS1488 (A0A813Q700)
  4-maleylacetoacetate = 4-fumarylacetoacetate [RHEA:14817]
Step 6 of 6: fumarylacetoacetase (EC 3.7.1.2). Genes: GPM918_LOCUS1420 (A0A813Q3Z1)
  4-fumarylacetoacetate + H2O = acetoacetate + fumarate + H(+) [RHEA:10244]

Not placed at a step:
Other members. Genes: GPM918_LOCUS14551 (A0A814HY16)
